# ataxia telangiectasia-mutated (ATM) signaling pathway

Organism: Sus scrofa
Source: Rat Genome Database Pathway Ontology annotations
Evidence codes: ISO sequence orthology

The ataxia telangiectasia-mutated (ATM) serine/threonine kinase mediated signaling plays a major role in the response to DNA double strand breaks (DSB). Following lesion sensing by the MRN complex, ATM gets activated. Active ATM phosphorylates itself and targets resulting in triggering of  DNA repair, cell cycle checkpoint and signaling pathways. While ATM signaling is best documented for its role in DSB responses, evidence accumulates that it functions in a range of other, DNA damage unrelated, responses.

Genes annotated directly (39):
- RNF8 (ring finger protein 8): ISO PMID:21533982
- PIAS1 (protein inhibitor of activated STAT 1): ISO PMID:24002223
- H2AX (H2A.X variant histone): ISO PMID:21533982
- PPP5C (protein phosphatase 5 catalytic subunit): ISO PMID:21533982
- RBBP8 (RB binding protein 8, endonuclease): ISO PMID:24326623
- USP16 (ubiquitin specific peptidase 16): ISO PMID:24002223
- VCP (valosin containing protein): ISO PMID:24002223
- BRCA1 (BRCA1 DNA repair associated): ISO PMID:24326623
- PPM1D (protein phosphatase, Mg2+/Mn2+ dependent 1D): ISO PMID:21533982
- KAT5 (lysine acetyltransferase 5): ISO PMID:21533982
- USP44 (ubiquitin specific peptidase 44): ISO PMID:24002223
- PIAS4 (protein inhibitor of activated STAT 4): ISO PMID:24002223
- RNF4 (ring finger protein 4): ISO PMID:24002223
- KDM4A (lysine demethylase 4A): ISO PMID:24002223
- PSMD14 (proteasome 26S subunit, non-ATPase 14): ISO PMID:24002223
- EYA3 (EYA transcriptional coactivator and phosphatase 3): ISO PMID:24002223
- L3MBTL1 (L3MBTL histone methyl-lysine binding protein 1): ISO PMID:24002223
- BAZ1B (bromodomain adjacent to zinc finger domain 1B): ISO PMID:24002223
- MRE11 (MRE11 homolog, double strand break repair nuclease): ISO PMID:21533982
- USP3 (ubiquitin specific peptidase 3): ISO PMID:24002223
- PPP2CA (protein phosphatase 2 catalytic subunit alpha): ISO PMID:21533982
- NBN (nibrin): ISO PMID:21533982
- UBR5 (ubiquitin protein ligase E3 component n-recognin 5): ISO PMID:24002223
- EYA1 (EYA transcriptional coactivator and phosphatase 1): ISO PMID:24002223
- OTUB1 (OTU deubiquitinase, ubiquitin aldehyde binding 1): ISO PMID:24002223
- RAD50 (RAD50 double strand break repair protein): ISO PMID:21533982
- BRCC3 (BRCA1/BRCA2-containing complex subunit 3): ISO PMID:24002223
- ATM (ATM serine/threonine kinase): ISO PMID:21533982
- UBE2N (ubiquitin conjugating enzyme E2 N): ISO PMID:21533982
- PPP6C (protein phosphatase 6 catalytic subunit): ISO PMID:24002223
- RNF20 (ring finger protein 20): ISO PMID:23532176
- RIF1 (replication timing regulatory factor 1): ISO PMID:24326623
- PWWP3A (PWWP domain containing 3A, DNA repair factor): ISO PMID:24326623
- RNF168 (ring finger protein 168): ISO PMID:21533982
- RNF40 (ring finger protein 40): ISO PMID:23532176
- TP53BP1 (tumor protein p53 binding protein 1): ISO PMID:24326623
- PPP4C (protein phosphatase 4 catalytic subunit): ISO PMID:24002223
- MDC1 (mediator of DNA damage checkpoint 1): ISO PMID:21533982
- TRIP12 (thyroid hormone receptor interactor 12): ISO PMID:24002223

Identifier: PW:0001361
Synonyms: ATM signaling pathway
Parent terms: is a serine/threonine-specific kinase mediated signaling pathway; part of DNA damage response pathway
